Lysine biosynthesis in Granulosicoccus antarcticus IMCC3135

Genome GCF_002215215.1 (Gammaproteobacteria); 11 of 12 orthologous groups present.

- MetL1, Aspartate kinase (COG0527; EC 2.7.2.4): IMCC3135_RS11735 (WP_088917778.1, 413 aa)
- Asd, Aspartate-semialdehyde dehydrogenase (COG0136; EC 1.2.1.11): IMCC3135_RS26130 (WP_088920262.1, 340 aa)
- DapA, 4-hydroxy-tetrahydrodipicolinate synthase (COG0329; EC 4.3.3.7): IMCC3135_RS02475 (WP_088916145.1, 305 aa), IMCC3135_RS03090 (WP_157735733.1, 305 aa), IMCC3135_RS19620 (WP_088919147.1, 291 aa), IMCC3135_RS29760 (WP_088920892.1, 292 aa), IMCC3135_RS30205 (WP_088920967.1, 301 aa)
- DapB, 4-hydroxy-tetrahydrodipicolinate reductase (COG0289; EC 1.17.1.8): IMCC3135_RS23720 (WP_088919846.1, 267 aa)
- DapD, Tetrahydrodipicolinate N-succinyltransferase (COG2171; EC 2.3.1.117): IMCC3135_RS23975 (WP_088919892.1, 227 aa), IMCC3135_RS25815 (WP_088920208.1, 277 aa)
- AbgB, N-acetyldiaminopimelate deacetylase (COG1473; EC 3.5.1.47): IMCC3135_RS00870 (WP_157735674.1, 394 aa), IMCC3135_RS10250 (WP_088917516.1, 388 aa), IMCC3135_RS11990 (WP_088917823.1, 392 aa), IMCC3135_RS20210 (WP_088919243.1, 388 aa), IMCC3135_RS27980 (WP_088920592.1, 387 aa)
- DapF, Diaminopimelate epimerase (COG0253; EC 5.1.1.7): IMCC3135_RS00070 (WP_236994861.1, 274 aa)
- LysA, Diaminopimelate decarboxylase (COG0019; EC 4.1.1.20): IMCC3135_RS00065 (WP_088915712.1, 415 aa), IMCC3135_RS12965 (WP_088918005.1, 388 aa)
- ARO8, 2-aminoadipate aminotransferase (COG1167; EC 2.6.1.39): IMCC3135_RS03790 (WP_088916379.1, 474 aa), IMCC3135_RS07160 (WP_088916987.1, 495 aa), IMCC3135_RS14895 (WP_088918348.1, 381 aa), IMCC3135_RS18245 (WP_088918907.1, 455 aa), IMCC3135_RS27590 (WP_205737736.1, 503 aa), IMCC3135_RS29635 (WP_205737777.1, 476 aa), IMCC3135_RS32130 (WP_088921315.1, 482 aa)
- LysX, LysW-2-aminoadipate ligase (COG0189; EC 6.3.2.43): IMCC3135_RS04705 (WP_088916548.1, 418 aa), IMCC3135_RS06020 (WP_088916784.1, 331 aa), IMCC3135_RS12990 (WP_088918010.1, 498 aa), IMCC3135_RS23015 (WP_088919726.1, 302 aa)
- Saccharopine reductase, EC 1.5.1.10 (COG1748): IMCC3135_RS12970 (WP_088918006.1, 398 aa)
Not found in this genome: Lys2b (COG3320)
